Riboflavin biosynthesis in Ancylomarina euxina

Class: Cofactor biosynthesis. Proteins placed by automatic annotation (unreviewed entries).

Sub-pathway: 2-hydroxy-3-oxobutyl phosphate from D-ribulose 5-phosphate
Step 1 of 1: 3,4-dihydroxy-2-butanone-4-phosphate synthase (EC 4.1.99.12); GTP cyclohydrolase II (EC 3.5.4.25). Genes: ribBA (DWB61_06795, A0A425Y2X3)
  D-ribulose 5-phosphate = (2S)-2-hydroxy-3-oxobutyl phosphate + formate + H(+) [RHEA:18457]
  GTP + 4 H2O = 2,5-diamino-6-hydroxy-4-(5-phosphoribosylamino)-pyrimidine + formate + 2 phosphate + 3 H(+) [RHEA:23704]

Sub-pathway: 5-amino-6-(D-ribitylamino)uracil from GTP
Step 2 of 4: diaminohydroxyphosphoribosylaminopyrimidine deaminase (EC 3.5.4.26); 5-amino-6-(5-phosphoribosylamino)uracil reductase (EC 1.1.1.193); 2,5-diamino-6-(ribosylamino)-4(3H)-pyrimidinone 5'-phosphate reductase (EC 1.1.1.302). Genes: ribD (DWB61_06785, A0A425Y3B1)
  2,5-diamino-6-hydroxy-4-(5-phosphoribosylamino)-pyrimidine + H2O + H(+) = 5-amino-6-(5-phospho-D-ribosylamino)uracil + NH4(+) [RHEA:21868]
  5-amino-6-(5-phospho-D-ribitylamino)uracil + NADP(+) = 5-amino-6-(5-phospho-D-ribosylamino)uracil + NADPH + H(+) [RHEA:17845]
  2,5-diamino-6-(1-D-ribitylamino)pyrimidin-4(3H)-one 5'-phosphate + NAD(+) = 2,5-diamino-6-(1-D-ribosylamino)pyrimidin-4(3H)-one 5'-phosphate + NADH + H(+) [RHEA:27274]
  2,5-diamino-6-(1-D-ribitylamino)pyrimidin-4(3H)-one 5'-phosphate + NADP(+) = 2,5-diamino-6-(1-D-ribosylamino)pyrimidin-4(3H)-one 5'-phosphate + NADPH + H(+) [RHEA:27278]

Sub-pathway: riboflavin from 2-hydroxy-3-oxobutyl phosphate and 5-amino-6-(D-ribitylamino)uracil
Step 1 of 2: 6,7-dimethyl-8-ribityllumazine synthase (EC 2.5.1.78). Genes: ribH (DWB61_06800, A0A425Y2V3)
  (2S)-2-hydroxy-3-oxobutyl phosphate + 5-amino-6-(D-ribitylamino)uracil = 6,7-dimethyl-8-(1-D-ribityl)lumazine + phosphate + 2 H2O + H(+) [RHEA:26152]
